Tricarboxylic acid cycle in Xylanimonas oleitrophica

Class: Carbohydrate metabolism. Proteins placed by automatic annotation (unreviewed entries).

Sub-pathway: succinyl-CoA from 2-oxoglutarate (dehydrogenase route)
Step 1 of 1: dihydrolipoyllysine-residue succinyltransferase (EC 2.3.1.61); oxoglutarate dehydrogenase (succinyl-transferring) (EC 1.2.4.2). Genes: kgd (DNL40_13790, A0A2W5Y2Z4)
  N(6)-[(R)-dihydrolipoyl]-L-lysyl-[protein] + succinyl-CoA = N(6)-[(R)-S(8)-succinyldihydrolipoyl]-L-lysyl-[protein] + CoA [RHEA:15213]
  N(6)-[(R)-lipoyl]-L-lysyl-[protein] + 2-oxoglutarate + H(+) = N(6)-[(R)-S(8)-succinyldihydrolipoyl]-L-lysyl-[protein] + CO2 [RHEA:12188]

Sub-pathway: succinate from succinyl-CoA (ligase route)
Step 1 of 1: succinate--CoA ligase (ADP-forming) (EC 6.2.1.5); succinate--CoA ligase (GDP-forming) (EC 6.2.1.4). Genes: sucD (DNL40_00700, A0A2W5WWD8), sucC (DNL40_00695, A0A2W5YIM5)
  succinate + ATP + CoA = succinyl-CoA + ADP + phosphate [RHEA:17661]
  GTP + succinate + CoA = succinyl-CoA + GDP + phosphate [RHEA:22120]

Sub-pathway: fumarate from succinate (eukaryal route)
Step 1 of 1: succinate dehydrogenase (EC 1.3.5.1). Genes: DNL40_01545 (A0A2W5XWU0)
  a quinone + succinate = fumarate + a quinol [RHEA:40523]

Sub-pathway: (S)-malate from fumarate
Step 1 of 1: fumarate hydratase (EC 4.2.1.2). Genes: aspA (DNL40_01240, A0A2W5WUU0)
  (S)-malate = fumarate + H2O [RHEA:12460]

Sub-pathway: oxaloacetate from (S)-malate (quinone route)
Step 1 of 1: malate dehydrogenase (quinone) (EC 1.1.5.4). Genes: mqo (DNL40_12385, A0A2W5YD79)
  (S)-malate + a quinone = a quinol + oxaloacetate [RHEA:46012]

Sub-pathway: isocitrate from oxaloacetate
Step 1 of 2: citrate synthase (unknown stereospecificity) (EC 2.3.3.16); citrate (Si)-synthase (EC 2.3.3.1). Genes: DNL40_13755 (A0A2W5WKE7), DNL40_01445 (A0A2W5Y937)
  oxaloacetate + acetyl-CoA + H2O = citrate + CoA + H(+) [RHEA:16845]
Step 2 of 2: aconitate hydratase (EC 4.2.1.3). Genes: acnA (DNL40_06850, A0A2W5X0P9)
  citrate = D-threo-isocitrate [RHEA:10336]
